Tetrahydrofolate interconversion in Exiguobacterium artemiae 255-15

Class: One-carbon metabolism. Proteins placed by automatic annotation (unreviewed entries).

Member: formate--tetrahydrofolate ligase (EC 6.3.4.3). Genes: fhs (Exig_0579, B1YJN0)
  (6S)-5,6,7,8-tetrahydrofolate + formate + ATP = (6R)-10-formyltetrahydrofolate + ADP + phosphate [RHEA:20221]
